RNA processing > messenger ribonucleoparticle (mRNP) export > TREX-2 mRNP trafficking complex > centrin component CEN1/2
Ceratophyllum demersum, MapMan bin assignment (PLAZA 5.0)

Identifier: 16.10.2.3
Parent bin: RNA processing > messenger ribonucleoparticle (mRNP) export > TREX-2 mRNP trafficking complex

Genes assigned to this bin (1):
- CDE04G0771
